Photosynthesis in unicellular cyanobacterium SU2
Subsystem of EMBL GEMs unicellular cyanobacterium SU2, a genome-scale metabolic model of unicellular cyanobacterium SU2. It holds 3 reactions and 7 genes.
The model file names no subsystems; reactions are grouped by the subsystem or pathway that their identifiers have in BiGG, VMH, KEGG or MetaCyc, so a group may be only a fragment of its pathway.

1. Ferredoxin---NADP+ reductase (FNOR), EC 1.18.1.2
   H+ + NADP+ + 2 Reduced ferredoxin <-> NADPH + 2 Oxidized ferredoxin  (cytosol)
   Genes: WP_085432577.1 and WP_085434745.1 and WP_085435885.1

2. Mehler reaction (MEHLER), EC 1.6.3.2
   H+ + NADPH + 0.5 O2 -> H2O + NADP+  (cytosol)
   Genes: WP_085434038.1 or WP_085435012.1

3. Succinate dehydrogenase (periplasm) (SUCDpp_syn)
   Succinate [cytosol] + Plastoquinone [periplasm] -> Fumarate [cytosol] + Plastoquinol [periplasm]
   Genes: WP_085434523.1 and WP_085435365.1

Genes: WP_085432577.1, WP_085434745.1, WP_085435885.1, WP_085434038.1, WP_085435012.1, WP_085434523.1, WP_085435365.1